Lipopolysaccharide biosynthesis in Methylacidiphilum caldifontis

Class: Bacterial outer membrane biogenesis. Proteins placed by automatic annotation (unreviewed entries).

Member: 3-deoxy-8-phosphooctulonate synthase (EC 2.5.1.55). Genes: A7Q10_01080 (A0A4Y8PCB5)
  D-arabinose 5-phosphate + phosphoenolpyruvate + H2O = 3-deoxy-alpha-D-manno-2-octulosonate-8-phosphate + phosphate [RHEA:14053]
